Organism: Salicibibacter cibarius. Proteins placed by automatic annotation (unreviewed entries).

Sub-pathway: phosphatidylglycerol from CDP-diacylglycerol
Step 1 of 2: CDP-diacylglycerol--glycerol-3-phosphate 1-phosphatidyltransferase (EC 2.7.8.5). Genes: pgsA (HUG15_12640, A0A7T6Z404)
  a CDP-1,2-diacyl-sn-glycerol + sn-glycerol 3-phosphate = a 1,2-diacyl-sn-glycero-3-phospho-(1'-sn-glycero-3'-phosphate) + CMP + H(+) [RHEA:12593]

Pathway: phosphatidylglycerol biosynthesis (phospholipid metabolism) in Salicibibacter cibarius.
